# Phenylalanine metabolism - Bradymonas sediminis
KEGG pathway bsed00360
Organism: Bradymonas sediminis (Prokaryotes > Bacteria > Deltaproteobacteria > Bradymonas)
Derived from the reference map by orthology, which does not show that the pathway is active here.
Only part of this genome's gene assignments is listed here.
Class: Metabolism > Amino acid metabolism

## Reactions
- 2-(1,2-Epoxy-1,2-dihydrophenyl)acetyl-CoA <=> 2-Oxepin-2(3H)-ylideneacetyl-CoA (R09837, EC 5.3.3.18). Catalysed by 2-(1,2-epoxy-1,2-dihydrophenyl)acetyl-CoA isomerase: DN745_06010.
- 3-Oxo-5,6-dehydrosuberyl-CoA => 5-Carboxy-2-pentenoyl-CoA. 3-Oxo-5,6-dehydrosuberyl-CoA + CoA <=> 5-Carboxy-2-pentenoyl-CoA + Acetyl-CoA (R09839, EC 2.3.1.223). Catalysed by 2-(1,2-epoxy-1,2-dihydrophenyl)acetyl-CoA isomerase: DN745_06010.
- (3S)-3-Hydroxyadipyl-CoA => 3-Oxoadipyl-CoA. (3S)-3-Hydroxyadipyl-CoA + NAD+ <=> 3-Oxoadipyl-CoA + NADH + H+ (R06941, EC 1.1.1.157). Catalysed by 3-hydroxybutyryl-CoA dehydrogenase: DN745_03760.
- Phenylpyruvate <=> L-Phenylalanine. L-Phenylalanine + 2-Oxoglutarate <=> Phenylpyruvate + L-Glutamate (R00694, EC 2.6.1.1, 2.6.1.9). Catalysed by aspartate aminotransferase: DN745_00300, DN745_09875; histidinol-phosphate aminotransferase: DN745_00770, hisC (DN745_17035).
- Phenylpyruvate => 2-Hydroxyphenylacetate. Phenylpyruvate + Oxygen <=> 2-Hydroxyphenylacetate + CO2 (R01372, EC 1.13.11.27). Catalysed by 4-hydroxyphenylpyruvate dioxygenase: DN745_00670.
- 2-Phenylacetamide => Phenylacetic acid. 2-Phenylacetamide + H2O <=> Phenylacetic acid + Ammonia (R02540, EC 3.5.1.4). Catalysed by amidase: DN745_03610, DN745_04490.
